Fatty acid biosynthesis - Saccharothrix syringae
KEGG pathway ssyi00061
Organism: Saccharothrix syringae (Prokaryotes > Bacteria > Actinomycetota > Saccharothrix)
The steps and any description are KEGG's general ones. This genome's genes are matched to them by orthology.
Class: Metabolism > Lipid metabolism

## Fatty acid biosynthesis, initiation (module M00082, complete in this genome)
1. Acetyl-CoA <=> Malonyl-CoA. ATP + Acetyl-CoA + HCO3- <=> ADP + Orthophosphate + Malonyl-CoA (R00742, EC 6.4.1.2). Catalysed by acetyl-CoA carboxylase, biotin carboxylase subunit: EKG83_16335, EKG83_32195; acetyl-CoA carboxylase biotin carboxyl carrier protein: EKG83_16365, EKG83_32200, EKG83_42200; acetyl-CoA/propionyl-CoA/long-chain acyl-CoA carboxylase, biotin carboxylase, biotin carboxyl carrier protein: EKG83_42695; acetyl-CoA/propionyl-CoA carboxylase carboxyl transferase subunit: EKG83_07640, EKG83_18750, EKG83_24465, EKG83_33075.
2. Malonyl-CoA => Malonyl-[acyl-carrier protein]. Malonyl-CoA + Acyl-carrier protein <=> CoA + Malonyl-[acyl-carrier protein] (R01626, EC 2.3.1.39). Catalysed by [acyl-carrier-protein] S-malonyltransferase: EKG83_07660, EKG83_28000, EKG83_33000.
3. From the substrate of step 1: Acetyl-CoA => Acetyl-[acyl-carrier protein]. Reaction R01624. No gene is listed for this step.
4. Acetyl-[acyl-carrier protein] + Malonyl-[acyl-carrier protein] => Acetoacetyl-[acp]. Acetyl-[acyl-carrier protein] + Malonyl-[acyl-carrier protein] <=> Acetoacetyl-[acp] + CO2 + Acyl-carrier protein (R04355, EC 2.3.1.179). Catalysed by 3-oxoacyl-[acyl-carrier-protein] synthase II: EKG83_07645, EKG83_31080.
  Alternative to steps 3-4: Acetyl-CoA + Malonyl-[acyl-carrier protein] => Acetoacetyl-[acp]. Acetyl-CoA + Malonyl-[acyl-carrier protein] <=> Acetoacetyl-[acp] + CoA + CO2 (R10707, EC 2.3.1.180). Catalysed by 3-oxoacyl-[acyl-carrier-protein] synthase III: EKG83_07655, EKG83_15105, EKG83_18790, EKG83_21150, EKG83_29595, EKG83_30715, EKG83_31005, EKG83_31550.

## Further reactions
  Acetoacetyl-[acp] <=> (3R)-3-Hydroxybutanoyl-[acyl-carrier protein]. (3R)-3-Hydroxybutanoyl-[acyl-carrier protein] + NADP+ <=> Acetoacetyl-[acp] + NADPH + H+ (R04533, EC 1.1.1.100). Catalysed by 3-oxoacyl-[acyl-carrier protein] reductase: EKG83_09520, EKG83_17810, EKG83_21145, EKG83_27775, EKG83_29850, EKG83_32035, EKG83_35235, EKG83_39195, EKG83_45950.
  Butyryl-[acp] + Malonyl-[acyl-carrier protein] => 3-Oxohexanoyl-[acp]. Butyryl-[acp] + Malonyl-[acyl-carrier protein] <=> 3-Oxohexanoyl-[acp] + CO2 + Acyl-carrier protein (R04952, EC 2.3.1.179). Catalysed by 3-oxoacyl-[acyl-carrier-protein] synthase II: EKG83_07645, EKG83_31080.
  3-Oxohexanoyl-[acp] <=> (3R)-3-Hydroxyhexanoyl-[acyl-carrier protein]. (3R)-3-Hydroxyhexanoyl-[acyl-carrier protein] + NADP+ <=> 3-Oxohexanoyl-[acp] + NADPH + H+ (R04953, EC 1.1.1.100). Catalysed by 3-oxoacyl-[acyl-carrier protein] reductase: EKG83_09520, EKG83_17810, EKG83_21145, EKG83_27775, EKG83_29850, EKG83_32035, EKG83_35235, EKG83_39195, EKG83_45950.
  Hexanoyl-[acp] + Malonyl-[acyl-carrier protein] => 3-Oxooctanoyl-[acp]. Hexanoyl-[acp] + Malonyl-[acyl-carrier protein] <=> 3-Oxooctanoyl-[acp] + CO2 + Acyl-carrier protein (R04957, EC 2.3.1.179). Catalysed by 3-oxoacyl-[acyl-carrier-protein] synthase II: EKG83_07645, EKG83_31080.
  3-Oxooctanoyl-[acp] <=> (3R)-3-Hydroxyoctanoyl-[acyl-carrier protein]. (3R)-3-Hydroxyoctanoyl-[acyl-carrier protein] + NADP+ <=> 3-Oxooctanoyl-[acp] + NADPH + H+ (R04536, EC 1.1.1.100). Catalysed by 3-oxoacyl-[acyl-carrier protein] reductase: EKG83_09520, EKG83_17810, EKG83_21145, EKG83_27775, EKG83_29850, EKG83_32035, EKG83_35235, EKG83_39195, EKG83_45950.
  Octanoyl-[acp] + Malonyl-[acyl-carrier protein] => 3-Oxodecanoyl-[acp]. Octanoyl-[acp] + Malonyl-[acyl-carrier protein] <=> 3-Oxodecanoyl-[acp] + CO2 + Acyl-carrier protein (R04960, EC 2.3.1.179). Catalysed by 3-oxoacyl-[acyl-carrier-protein] synthase II: EKG83_07645, EKG83_31080.
  3-Oxodecanoyl-[acp] <=> (3R)-3-Hydroxydecanoyl-[acyl-carrier protein]. (3R)-3-Hydroxydecanoyl-[acyl-carrier protein] + NADP+ <=> 3-Oxodecanoyl-[acp] + NADPH (R04534, EC 1.1.1.100). Catalysed by 3-oxoacyl-[acyl-carrier protein] reductase: EKG83_09520, EKG83_17810, EKG83_21145, EKG83_27775, EKG83_29850, EKG83_32035, EKG83_35235, EKG83_39195, EKG83_45950.
  Decanoyl-[acp] + Malonyl-[acyl-carrier protein] => 3-Oxododecanoyl-[acp]. Decanoyl-[acp] + Malonyl-[acyl-carrier protein] <=> 3-Oxododecanoyl-[acp] + CO2 + Acyl-carrier protein (R04963, EC 2.3.1.179). Catalysed by 3-oxoacyl-[acyl-carrier-protein] synthase II: EKG83_07645, EKG83_31080.
  3-Oxododecanoyl-[acp] <=> (3R)-3-Hydroxydodecanoyl-[acyl-carrier protein]. (3R)-3-Hydroxydodecanoyl-[acyl-carrier protein] + NADP+ <=> 3-Oxododecanoyl-[acp] + NADPH + H+ (R04964, EC 1.1.1.100). Catalysed by 3-oxoacyl-[acyl-carrier protein] reductase: EKG83_09520, EKG83_17810, EKG83_21145, EKG83_27775, EKG83_29850, EKG83_32035, EKG83_35235, EKG83_39195, EKG83_45950.
  Dodecanoyl-[acyl-carrier protein] + Malonyl-[acyl-carrier protein] => 3-Oxotetradecanoyl-[acp]. Dodecanoyl-[acyl-carrier protein] + Malonyl-[acyl-carrier protein] <=> 3-Oxotetradecanoyl-[acp] + CO2 + Acyl-carrier protein (R04726, EC 2.3.1.179). Catalysed by 3-oxoacyl-[acyl-carrier-protein] synthase II: EKG83_07645, EKG83_31080.
  3-Oxotetradecanoyl-[acp] <=> (3R)-3-Hydroxytetradecanoyl-[acyl-carrier protein]. (3R)-3-Hydroxytetradecanoyl-[acyl-carrier protein] + NADP+ <=> 3-Oxotetradecanoyl-[acp] + NADPH + H+ (R04566, EC 1.1.1.100). Catalysed by 3-oxoacyl-[acyl-carrier protein] reductase: EKG83_09520, EKG83_17810, EKG83_21145, EKG83_27775, EKG83_29850, EKG83_32035, EKG83_35235, EKG83_39195, EKG83_45950.
  Tetradecanoyl-[acp] + Malonyl-[acyl-carrier protein] => 3-Oxohexadecanoyl-[acp]. Tetradecanoyl-[acp] + Malonyl-[acyl-carrier protein] <=> 3-Oxohexadecanoyl-[acp] + CO2 + Acyl-carrier protein (R04968, EC 2.3.1.179). Catalysed by 3-oxoacyl-[acyl-carrier-protein] synthase II: EKG83_07645, EKG83_31080.
  3-Oxohexadecanoyl-[acp] <=> (3R)-3-Hydroxypalmitoyl-[acyl-carrier protein]. (3R)-3-Hydroxypalmitoyl-[acyl-carrier protein] + NADP+ <=> 3-Oxohexadecanoyl-[acp] + NADPH + H+ (R04543, EC 1.1.1.100). Catalysed by 3-oxoacyl-[acyl-carrier protein] reductase: EKG83_09520, EKG83_17810, EKG83_21145, EKG83_27775, EKG83_29850, EKG83_32035, EKG83_35235, EKG83_39195, EKG83_45950.
  Hexadecanoic acid => Palmitoyl-CoA. ATP + Hexadecanoic acid + CoA <=> AMP + Palmitoyl-CoA + Diphosphate (R01280, EC 6.2.1.3). Catalysed by long-chain-fatty-acid---CoA ligase: EKG83_08055, EKG83_36280, EKG83_37090, EKG83_44650.
  Acyl-[acyl-carrier protein] + Malonyl-[acyl-carrier protein] => 3-Oxoacyl-[acyl-carrier protein]. Acyl-[acyl-carrier protein] + Malonyl-[acyl-carrier protein] <=> 3-Oxoacyl-[acyl-carrier protein] + CO2 + Acyl-carrier protein (R02768, EC 2.3.1.179). Catalysed by 3-oxoacyl-[acyl-carrier-protein] synthase II: EKG83_07645, EKG83_31080.
  3-Oxoacyl-[acyl-carrier protein] <=> (3R)-3-Hydroxyacyl-[acyl-carrier protein]. (3R)-3-Hydroxyacyl-[acyl-carrier protein] + NADP+ <=> 3-Oxoacyl-[acyl-carrier protein] + NADPH + H+ (R02767, EC 1.1.1.100). Catalysed by 3-oxoacyl-[acyl-carrier protein] reductase: EKG83_09520, EKG83_17810, EKG83_21145, EKG83_27775, EKG83_29850, EKG83_32035, EKG83_35235, EKG83_39195, EKG83_45950.
  Hexadecanoyl-[acp] + Malonyl-[acyl-carrier protein] => 3-Oxostearoyl-[acp]. Hexadecanoyl-[acp] + Malonyl-[acyl-carrier protein] <=> 3-Oxostearoyl-[acp] + Acyl-carrier protein + CO2 (R07762, EC 2.3.1.179). Catalysed by 3-oxoacyl-[acyl-carrier-protein] synthase II: EKG83_07645, EKG83_31080.
  3-Oxostearoyl-[acp] <=> (3R)-3-Hydroxyoctadecanoyl-[acyl-carrier protein]. 3-Oxostearoyl-[acp] + NADPH + H+ <=> (3R)-3-Hydroxyoctadecanoyl-[acyl-carrier protein] + NADP+ (R07763, EC 1.1.1.100). Catalysed by 3-oxoacyl-[acyl-carrier protein] reductase: EKG83_09520, EKG83_17810, EKG83_21145, EKG83_27775, EKG83_29850, EKG83_32035, EKG83_35235, EKG83_39195, EKG83_45950.
  Long-chain fatty acid => Long-chain acyl-CoA. ATP + Long-chain fatty acid + CoA <=> AMP + Diphosphate + Long-chain acyl-CoA (R00390, EC 6.2.1.3). Catalysed by long-chain-fatty-acid---CoA ligase: EKG83_08055, EKG83_36280, EKG83_37090, EKG83_44650.

## Other genes on the map
  EKG83_07650: acyl carrier protein [K02078]
  EKG83_15095: hypothetical protein [K02078]
  EKG83_16110: acyl carrier protein [K02078]
  EKG83_22555: acyl carrier protein [K02078]
  EKG83_31010: phosphopantetheine-binding protein [K02078]

## Compounds on the reference map, across all species
Acetyl-CoA; Malonyl-CoA; Palmitoyl-CoA; Acyl-[acyl-carrier protein]; Acyl-carrier protein; Hexadecanoic acid; Malonate; Long-chain fatty acid; 3-Oxoacyl-[acyl-carrier protein]; trans-2,3-Dehydroacyl-[acyl-carrier protein]; (9Z)-Octadecenoic acid; Oleoyl-[acyl-carrier protein]; Malonyl-[acyl-carrier protein]; (3R)-3-Hydroxyacyl-[acyl-carrier protein]; Octadecanoic acid; Decanoic acid; Dodecanoic acid; Long-chain acyl-CoA; Acetyl-[acyl-carrier protein]; Octadecanoyl-[acyl-carrier protein]; cis-Dec-3-enoyl-[acp]; But-2-enoyl-[acyl-carrier protein]; (3R)-3-Hydroxybutanoyl-[acyl-carrier protein]; (3R)-3-Hydroxydecanoyl-[acyl-carrier protein]; (3R)-3-Hydroxyoctanoyl-[acyl-carrier protein]; (3R)-3-Hydroxypalmitoyl-[acyl-carrier protein]; (3R)-3-Hydroxytetradecanoyl-[acyl-carrier protein]; Dodecanoyl-[acyl-carrier protein]; Acetoacetyl-[acp]; Butyryl-[acp]; 3-Oxohexanoyl-[acp]; (3R)-3-Hydroxyhexanoyl-[acyl-carrier protein]; trans-Hex-2-enoyl-[acp]; Hexanoyl-[acp]; 3-Oxooctanoyl-[acp]; trans-Oct-2-enoyl-[acp]; Octanoyl-[acp]; 3-Oxodecanoyl-[acp]; trans-Dec-2-enoyl-[acp]; Decanoyl-[acp]; 3-Oxododecanoyl-[acp]; (3R)-3-Hydroxydodecanoyl-[acyl-carrier protein]; trans-Dodec-2-enoyl-[acp]; 3-Oxotetradecanoyl-[acp]; trans-Tetradec-2-enoyl-[acp]; Tetradecanoyl-[acp]; 3-Oxohexadecanoyl-[acp]; trans-Hexadec-2-enoyl-[acp]; Hexadecanoyl-[acp]; Octanoic acid; Tetradecanoic acid; (9Z)-Hexadecenoic acid; 3-Oxostearoyl-[acp]; (3R)-3-Hydroxyoctadecanoyl-[acyl-carrier protein]; (2E)-Octadecenoyl-[acp]; Hexadecenoyl-[acyl-carrier protein]; Long-chain acyl-[acyl-carrier protein]; n-7 Unsaturated acyl-[acyl-carrier protein]

## Modules complete in this genome
  beta-Oxidation, acyl-CoA synthesis (M00086)
  Fatty acid biosynthesis, initiation (M00082)

## Related pathways
  Citrate cycle (TCA cycle); Fatty acid degradation; Mycolic acid biosynthesis; beta-Alanine metabolism; Glycerolipid metabolism; Glycerophospholipid metabolism; Pyruvate metabolism; Lipoic acid metabolism
